CTP biosynthesis via salvage pathway in Lichtheimia corymbifera JMRC:FSU:9682

Class: Pyrimidine metabolism. Proteins placed by automatic annotation (unreviewed entries).

Sub-pathway: CTP from cytidine
Step 1 of 3: uridine/cytidine kinase (EC 2.7.1.48). Genes: LCOR_02165.1 (A0A068RJW8)
  uridine + ATP = UMP + ADP + H(+) [RHEA:16825]
  cytidine + ATP = CMP + ADP + H(+) [RHEA:24674]
